Organism: Mediterraneibacter gnavus CC55_001C. Proteins placed by automatic annotation (unreviewed entries).

Sub-pathway: cob(II)yrinate a,c-diamide from sirohydrochlorin (anaerobic route)
Step 6 of 10: cobalt-precorrin-5B (C(1))-methyltransferase (EC 2.1.1.195). Genes: cbiD (HMPREF1201_02709, A0A829NG09)
  Co-precorrin-5B + S-adenosyl-L-methionine = Co-precorrin-6A + S-adenosyl-L-homocysteine [RHEA:26285]
Step 10 of 10: cobyrinate a,c-diamide synthase (glutamine-hydrolyzing) (EC 6.3.5.11). Genes: cbiA (HMPREF1201_02704, A0A829NGE5)
  cob(II)yrinate + 2 L-glutamine + 2 ATP + 2 H2O = cob(II)yrinate a,c diamide + 2 L-glutamate + 2 ADP + 2 phosphate + 2 H(+) [RHEA:26289]

Sub-pathway: adenosylcobalamin from cob(II)yrinate a,c-diamide
Step 2 of 7: corrinoid adenosyltransferase (EC 2.5.1.17). Genes: HMPREF1201_01146 (A0A829NS65)
  2 cob(II)yrinate a,c diamide + reduced [electron-transfer flavoprotein] + 2 ATP = 2 adenosylcob(III)yrinate a,c-diamide + 2 triphosphate + oxidized [electron-transfer flavoprotein] + 3 H(+) [RHEA:11528]
  2 cob(II)alamin + reduced [electron-transfer flavoprotein] + 2 ATP = 2 adenosylcob(III)alamin + 2 triphosphate + oxidized [electron-transfer flavoprotein] + 3 H(+) [RHEA:28671]
Step 5 of 7: adenosylcobinamide-phosphate guanylyltransferase (EC 2.7.7.62); adenosylcobinamide kinase (EC 2.7.1.156). Genes: HMPREF1201_02691 (A0A829NPF9)
  adenosylcob(III)inamide phosphate + GTP + H(+) = adenosylcob(III)inamide-GDP + diphosphate [RHEA:22712]
  adenosylcob(III)inamide + GTP = adenosylcob(III)inamide phosphate + GDP + H(+) [RHEA:15765]
  adenosylcob(III)inamide + ATP = adenosylcob(III)inamide phosphate + ADP + H(+) [RHEA:15769]
Step 5 of 7: adenosylcobinamide-phosphate guanylyltransferase (EC 2.7.7.62); adenosylcobinamide kinase (EC 2.7.1.156). Genes: HMPREF1201_02690 (A0A829NLD6)
  adenosylcob(III)inamide phosphate + GTP + H(+) = adenosylcob(III)inamide-GDP + diphosphate [RHEA:22712]
  adenosylcob(III)inamide + ATP = adenosylcob(III)inamide phosphate + ADP + H(+) [RHEA:15769]
  adenosylcob(III)inamide + GTP = adenosylcob(III)inamide phosphate + GDP + H(+) [RHEA:15765]
Step 7 of 7: adenosylcobinamide-GDP ribazoletransferase (EC 2.7.8.26). Genes: cobS (HMPREF1201_02702, A0A829NPB3)
  alpha-ribazole 5'-phosphate + adenosylcob(III)inamide-GDP = adenosylcob(III)alamin 5'-phosphate + GMP + H(+) [RHEA:23560]
  alpha-ribazole + adenosylcob(III)inamide-GDP = adenosylcob(III)alamin + GMP + H(+) [RHEA:16049]

Not placed at a step:
Other members. Genes: cbiN (HMPREF1201_02713, A0A829NBZ4), HMPREF1201_02689 (A0A829NFY7), cbiM (HMPREF1201_02714, A0A829NGF0), cobQ (HMPREF1201_02698, A0A829NHS6), HMPREF1201_02708 (A0A829NHT3), HMPREF1201_02705 (A0A829NLB9), cobD (HMPREF1201_02700, A0A829NLE6), HMPREF1201_02707 (A0A829NR49), HMPREF1201_02706 (A0A829NSP2), HMPREF1201_02716 (A0A829NSQ8)

Pathway: adenosylcobalamin biosynthesis (cofactor biosynthesis) in Mediterraneibacter gnavus CC55_001C.
